Pathway: ABC transporters - Ottowia sp. oral taxon 894
KEGG pathway oto02010
Organism: Ottowia sp. oral taxon 894 (Prokaryotes > Bacteria > Betaproteobacteria > Ottowia)
Projected from a reference pathway through KEGG orthologs, so not all of it need apply to this organism.
Class: Environmental Information Processing > Membrane transport

The ATP-binding cassette (ABC) transporters form one of the largest known protein families, and are widespread in bacteria, archaea, and eukaryotes. They couple ATP hydrolysis to active transport of a wide variety of substrates such as ions, sugars, lipids, sterols, peptides, proteins, and drugs. The structure of a prokaryotic ABC transporter usually consists of three components; typically two integral membrane proteins each having six transmembrane segments, two peripheral proteins that bind and hydrolyze ATP, and a periplasmic (or lipoprotein) substrate-binding protein. Many of the genes for the three components form operons as in fact observed in many bacterial and archaeal genomes. On the other hand, in a typical eukaryotic ABC transporter, the membrane spanning protein and the ATP-binding protein are fused, forming a multi-domain protein with the membrane-spanning domain (MSD) and the nucleotide-binding domain (NBD).

Interactions and regulation (reference wiring, genes placed by orthology):
* Key: -> activation, -| inhibition, => induced expression, =| repressed expression, --- binding, -+- dissociation, ..> indirect effect, -/- lost interaction, ... state change.
* Sulfate/Thiosulfate is linked to the complex of ADJ79_00335 [cysA] + ADJ79_00325 [cysW] + ADJ79_00320 [cysU] + ADJ79_00315 [cysP] (relation type not given)
* Orthophosphate is linked to ADJ79_10800 [pstS] (relation type not given)
* Orthophosphoric monoester is linked to the complex of ADJ79_05420 [phnC] + ADJ79_05410 [phnE]/ADJ79_05415 [phnE] + ADJ79_05425 [phnD] (relation type not given)
* Alkanesulfonate is linked to the complex of ADJ79_04625 [ssuB] + ADJ79_04620 [ssuC] (relation type not given)
* L-Glutamate/L-Aspartate is linked to the complex of ADJ79_04515 [gltL] + ADJ79_04525 [gltJ] + ADJ79_04520 [gltK] + ADJ79_04530 [gltI] (relation type not given)
* Betaine/Choline/L-Proline is linked to the complex of ADJ79_08710 [proV] + ADJ79_08715 [proW] + proX (relation type not given)
* Betaine/Choline/L-Proline is linked to the complex of ADJ79_00015 [opuA] + ADJ79_12870 [opuC] (relation type not given)
* L-Valine/L-Leucine/L-Isoleucine is linked to the complex of ADJ79_01300 [livF] + ADJ79_01305 [livG] + ADJ79_11185 [livM] + ADJ79_11715 [livH] + ADJ79_01095 [livK] (relation type not given)
* D-Methionine is linked to the complex of ADJ79_12245 [metN] + ADJ79_12240 [metI] + ADJ79_12225 [metQ]/ADJ79_12230 [metQ]/ADJ79_12235 [metQ] (relation type not given)
* Phospholipid is linked to the complex of ADJ79_04265 [mlaF]/ADJ79_05865 [mlaF] + ADJ79_04260 [mlaE]/ADJ79_05870 [mlaE]/ADJ79_12415 [mlaE] + ADJ79_04245 [mlaC] + ADJ79_04255 [mlaD]/ADJ79_05860 [mlaD]/ADJ79_12420 [mlaD] + ADJ79_04240 [mlaB] (relation type not given)
* Adenosine/Inosine/Uridine is linked to the complex of ADJ79_05180 [bmpA]/ADJ79_08885 [bmpA] + ADJ79_05805 [nupC] + ADJ79_03425 [nupA] + ADJ79_05810 [nupB] (relation type not given)
* sn-Glycerol 3-phosphate is linked to the complex of ugpC + ADJ79_03535 [ugpE] + ADJ79_03530 [ugpA] + ADJ79_03525 [ugpB] (relation type not given)

Genes:
* ADJ79_00315: thiosulfate transporter subunit [K02048]
* ADJ79_00320: sulfate transporter [K02046]
* ADJ79_00325: sulfate ABC transporter permease [K02047]
* ADJ79_00335: sulfate ABC transporter ATP-binding protein [K02045; EC 7.3.2.3]
* ADJ79_04620: hypothetical protein [K15554]
* ADJ79_04625: hypothetical protein [K15555; EC 7.6.2.14]
* proX (ADJ79_08720): glycine/betaine ABC transporter substrate-binding protein [K02002]
* ADJ79_08715: ABC transporter permease [K02001]
* ADJ79_08710: glycine/betaine ABC transporter ATP-binding protein [K02000; EC 7.6.2.9]
* ADJ79_12870: glycine/betaine ABC transporter permease [K05845]
* ADJ79_00015: ABC transporter ATPase [K05847; EC 7.6.2.9]
* ADJ79_04245: hypothetical protein [K07323]
* ADJ79_04255: ABC transporter substrate-binding protein [K02067]
* ADJ79_05860: hypothetical protein [K02067]
* ADJ79_12420: mammalian cell entry protein [K02067]
* ADJ79_04260: ABC transporter permease [K02066]
* ADJ79_05870: ABC transporter permease [K02066]
* ADJ79_12415: ABC transporter permease [K02066]
* ADJ79_04240: anti-anti-sigma factor [K07122]
* ADJ79_04265: toluene ABC transporter ATP-binding protein [K02065]
* ADJ79_05865: iron ABC transporter ATP-binding protein [K02065]
* ADJ79_05180: hypothetical protein [K07335]
* ADJ79_08885: hypothetical protein [K07335]
* ADJ79_05810: sugar ABC transporter permease [K23535]
* ADJ79_05805: ABC transporter permease [K23536]
* ADJ79_03425: ABC transporter [K23537]
* ADJ79_03525: glycerol-3-phosphate ABC transporter substrate-binding protein [K05813]
* ADJ79_03530: glycerol-3-phosphate transporter permease [K05814]
* ADJ79_03535: glycerol-3-phosphate transporter [K05815]
* ugpC (ADJ79_03540): glycerol-3-phosphate transporter ATP-binding subunit [K05816; EC 7.6.2.10]
* ADJ79_10800: hypothetical protein [K02040]
* ADJ79_05425: phosphonate ABC transporter substrate-binding protein [K02044]
* ADJ79_05410: phosphonate ABC transporter permease [K02042]
* ADJ79_05415: phosphonate ABC transporter permease [K02042]
* ADJ79_05420: phosphonate ABC transporter ATP-binding protein [K02041; EC 7.3.2.2]
* ADJ79_04530: ABC transporter substrate-binding protein [K10001]
* ADJ79_04520: amino acid ABC transporter permease [K10002]
* ADJ79_04525: glutamate ABC transporter permease [K10003]
* ADJ79_04515: amino acid ABC transporter ATP-binding protein [K10004; EC 7.4.2.1]
* ADJ79_01095: ABC transporter permease [K01999]
* ADJ79_11715: ABC transporter permease [K01997]
* ADJ79_11185: ABC transporter permease [K01998]
* ADJ79_01305: branched-chain amino acid ABC transporter substrate-binding protein [K01995]
* ADJ79_01300: mannosyltransferase [K01996]
* ADJ79_12225: dioxygenase [K02073]
* ADJ79_12230: dioxygenase [K02073]
* ADJ79_12235: dioxygenase [K02073]
* ADJ79_12240: DL-methionine transporter permease subunit [K02072]
* ADJ79_12245: phosphate ABC transporter ATP-binding protein [K02071]
* ADJ79_09410: peptide ABC transporter substrate-binding protein [K13893]
